MapMan bin: Multi-process regulation > Programmed Cell Death (PCD) system > vacuole-mediated cell death > cysteine protease (XCP)
Species: Medicago truncatula
Database: MapMan bin assignment (PLAZA 5.0)
Identifier: 27.2.4.4
Parent bin: Multi-process regulation > Programmed Cell Death (PCD) system > vacuole-mediated cell death

Genes assigned to this bin (1):
- Medtr3g116080
